Isopentenyl diphosphate biosynthesis via mevalonate pathway in Sulfodiicoccus acidiphilus

Class: Isoprenoid biosynthesis. Proteins placed by automatic annotation (unreviewed entries).

Other members. Genes: HS1genome_0051 (A0A348B0G0), HS1genome_0061 (A0A348B0H0)
